A KEGG organism pathway
Organism: Chromobacterium haemolyticum (Prokaryotes > Bacteria > Betaproteobacteria > Chromobacterium)
Projected from a reference pathway through KEGG orthologs, so not all of it need apply to this organism.

Reaction sequence 1
Step 1: Palmitoyl-CoA => trans-Hexadec-2-enoyl-CoA. Palmitoyl-CoA + FAD <=> trans-Hexadec-2-enoyl-CoA + FADH2 (R01279, EC 1.3.8.7, 1.3.99.-). Catalysed by acyl-CoA dehydrogenase: CH06BL_33620; acyl-CoA dehydrogenase: fadE (CH06BL_24280).
Step 2: trans-Hexadec-2-enoyl-CoA <=> (S)-3-Hydroxyhexadecanoyl-CoA. (S)-3-Hydroxyhexadecanoyl-CoA <=> trans-Hexadec-2-enoyl-CoA + H2O (R04738, EC 4.2.1.17). Catalysed by enoyl-CoA hydratase: CH06BL_41430.
Step 3: (S)-3-Hydroxyhexadecanoyl-CoA <=> 3-Oxopalmitoyl-CoA. (S)-3-Hydroxyhexadecanoyl-CoA + NAD+ <=> 3-Oxopalmitoyl-CoA + NADH + H+ (R04737, EC 1.1.1.35). Catalysed by 3-hydroxyacyl-CoA dehydrogenase: fadB (CH06BL_24250).
Step 4: 3-Oxopalmitoyl-CoA <=> Tetradecanoyl-CoA + Acetyl-CoA. Tetradecanoyl-CoA + Acetyl-CoA <=> CoA + 3-Oxopalmitoyl-CoA (R03991, EC 2.3.1.16). Catalysed by acetyl-CoA acyltransferase: CH06BL_24240.
Step 5: Tetradecanoyl-CoA => trans-Tetradec-2-enoyl-CoA. Tetradecanoyl-CoA + FAD <=> trans-Tetradec-2-enoyl-CoA + FADH2 (R03990, EC 1.3.8.7, 1.3.99.-). Catalysed by acyl-CoA dehydrogenase: CH06BL_33620; acyl-CoA dehydrogenase: fadE.
Step 6: trans-Tetradec-2-enoyl-CoA <=> (S)-3-Hydroxytetradecanoyl-CoA. (S)-3-Hydroxytetradecanoyl-CoA <=> trans-Tetradec-2-enoyl-CoA + H2O (R04740, EC 4.2.1.17). Catalysed by enoyl-CoA hydratase: CH06BL_41430.
Step 7: (S)-3-Hydroxytetradecanoyl-CoA <=> 3-Oxotetradecanoyl-CoA. (S)-3-Hydroxytetradecanoyl-CoA + NAD+ <=> 3-Oxotetradecanoyl-CoA + NADH (R04739, EC 1.1.1.35). Catalysed by 3-hydroxyacyl-CoA dehydrogenase: fadB.
Step 8: 3-Oxotetradecanoyl-CoA <=> Lauroyl-CoA + Acetyl-CoA. Lauroyl-CoA + Acetyl-CoA <=> CoA + 3-Oxotetradecanoyl-CoA (R03858, EC 2.3.1.16). Catalysed by acetyl-CoA acyltransferase: CH06BL_24240.
Step 9: Lauroyl-CoA => 2-trans-Dodecenoyl-CoA. Lauroyl-CoA + FAD <=> 2-trans-Dodecenoyl-CoA + FADH2 (R03857, EC 1.3.8.7, 1.3.99.-). Catalysed by acyl-CoA dehydrogenase: CH06BL_33620; acyl-CoA dehydrogenase: fadE.
Step 10: 2-trans-Dodecenoyl-CoA <=> (S)-3-Hydroxydodecanoyl-CoA. (S)-3-Hydroxydodecanoyl-CoA <=> 2-trans-Dodecenoyl-CoA + H2O (R04170, EC 4.2.1.17). Catalysed by enoyl-CoA hydratase: CH06BL_41430.
Step 11: (S)-3-Hydroxydodecanoyl-CoA <=> 3-Oxododecanoyl-CoA. (S)-3-Hydroxydodecanoyl-CoA + NAD+ <=> 3-Oxododecanoyl-CoA + NADH + H+ (R04741, EC 1.1.1.35). Catalysed by 3-hydroxyacyl-CoA dehydrogenase: fadB.
Step 12: 3-Oxododecanoyl-CoA <=> Decanoyl-CoA + Acetyl-CoA. Decanoyl-CoA + Acetyl-CoA <=> CoA + 3-Oxododecanoyl-CoA (R04742, EC 2.3.1.16). Catalysed by acetyl-CoA acyltransferase: CH06BL_24240.
Step 13: Decanoyl-CoA => trans-Dec-2-enoyl-CoA. Decanoyl-CoA + FAD <=> trans-Dec-2-enoyl-CoA + FADH2 (R04754, EC 1.3.8.7, 1.3.99.-). Catalysed by acyl-CoA dehydrogenase: CH06BL_33620; acyl-CoA dehydrogenase: fadE.
Step 14: trans-Dec-2-enoyl-CoA <=> (S)-Hydroxydecanoyl-CoA. (S)-Hydroxydecanoyl-CoA <=> trans-Dec-2-enoyl-CoA + H2O (R04744, EC 4.2.1.17). Catalysed by enoyl-CoA hydratase: CH06BL_41430.
Step 15: (S)-Hydroxydecanoyl-CoA <=> 3-Oxodecanoyl-CoA. (S)-Hydroxydecanoyl-CoA + NAD+ <=> 3-Oxodecanoyl-CoA + NADH + H+ (R04743, EC 1.1.1.35). Catalysed by 3-hydroxyacyl-CoA dehydrogenase: fadB.
Step 16: 3-Oxodecanoyl-CoA <=> Octanoyl-CoA + Acetyl-CoA. Octanoyl-CoA + Acetyl-CoA <=> CoA + 3-Oxodecanoyl-CoA (R03778, EC 2.3.1.16). Catalysed by acetyl-CoA acyltransferase: CH06BL_24240.
Step 17: Octanoyl-CoA => trans-Oct-2-enoyl-CoA. Octanoyl-CoA + FAD <=> trans-Oct-2-enoyl-CoA + FADH2 (R03777, EC 1.3.8.7, 1.3.99.-). Catalysed by acyl-CoA dehydrogenase: CH06BL_33620; acyl-CoA dehydrogenase: fadE.
Step 18: trans-Oct-2-enoyl-CoA <=> (S)-3-Hydroxyoctanoyl-CoA. (S)-3-Hydroxyoctanoyl-CoA <=> trans-Oct-2-enoyl-CoA + H2O (R04746, EC 4.2.1.17). Catalysed by enoyl-CoA hydratase: CH06BL_41430.
Step 19: (S)-3-Hydroxyoctanoyl-CoA <=> 3-Oxooctanoyl-CoA. (S)-3-Hydroxyoctanoyl-CoA + NAD+ <=> 3-Oxooctanoyl-CoA + NADH + H+ (R04745, EC 1.1.1.35). Catalysed by 3-hydroxyacyl-CoA dehydrogenase: fadB.
Step 20: 3-Oxooctanoyl-CoA <=> Hexanoyl-CoA + Acetyl-CoA. Hexanoyl-CoA + Acetyl-CoA <=> CoA + 3-Oxooctanoyl-CoA (R04747, EC 2.3.1.16). Catalysed by acetyl-CoA acyltransferase: CH06BL_24240.
Step 21: Hexanoyl-CoA => trans-Hex-2-enoyl-CoA. Hexanoyl-CoA + FAD <=> trans-Hex-2-enoyl-CoA + FADH2 (R04751, EC 1.3.8.7, 1.3.99.-). Catalysed by acyl-CoA dehydrogenase: CH06BL_33620; acyl-CoA dehydrogenase: fadE.
Step 22: trans-Hex-2-enoyl-CoA <=> (S)-Hydroxyhexanoyl-CoA. (S)-Hydroxyhexanoyl-CoA <=> trans-Hex-2-enoyl-CoA + H2O (R04749, EC 4.2.1.17). Catalysed by enoyl-CoA hydratase: CH06BL_41430.
Step 23: (S)-Hydroxyhexanoyl-CoA <=> 3-Oxohexanoyl-CoA. (S)-Hydroxyhexanoyl-CoA + NAD+ <=> 3-Oxohexanoyl-CoA + NADH + H+ (R04748, EC 1.1.1.35). Catalysed by 3-hydroxyacyl-CoA dehydrogenase: fadB.
Step 24: 3-Oxohexanoyl-CoA <=> Butanoyl-CoA + Acetyl-CoA. Acetyl-CoA + Butanoyl-CoA <=> CoA + 3-Oxohexanoyl-CoA (R01177, EC 2.3.1.16, 2.3.1.9). Catalysed by acetyl-CoA C-acetyltransferase: atoB (CH06BL_17810), fadA (CH06BL_19740); acetyl-CoA acyltransferase: CH06BL_24240.
Step 25: Butanoyl-CoA => Crotonoyl-CoA. Butanoyl-CoA + FAD <=> FADH2 + Crotonoyl-CoA (R01175, EC 1.3.8.7, 1.3.99.-). Catalysed by acyl-CoA dehydrogenase: CH06BL_33620; acyl-CoA dehydrogenase: fadE.
Step 26: Crotonoyl-CoA <=> (S)-3-Hydroxybutanoyl-CoA. (S)-3-Hydroxybutanoyl-CoA <=> Crotonoyl-CoA + H2O (R03026, EC 4.2.1.17). Catalysed by enoyl-CoA hydratase: CH06BL_41430.
Step 27: (S)-3-Hydroxybutanoyl-CoA <=> Acetoacetyl-CoA. (S)-3-Hydroxybutanoyl-CoA + NAD+ <=> Acetoacetyl-CoA + NADH + H+ (R01975, EC 1.1.1.35). Catalysed by 3-hydroxyacyl-CoA dehydrogenase: fadB.
Step 28: Acetoacetyl-CoA <=> Acetyl-CoA. 2 Acetyl-CoA <=> CoA + Acetoacetyl-CoA (R00238, EC 2.3.1.16, 2.3.1.9). Catalysed by acetyl-CoA C-acetyltransferase: atoB, fadA; acetyl-CoA acyltransferase: CH06BL_24240.

Further reactions
Hexadecanoic acid <=> Palmitoyl-CoA. ATP + Hexadecanoic acid + CoA <=> AMP + Palmitoyl-CoA + Diphosphate (R01280, EC 6.2.1.3). Catalysed by long-chain-fatty-acid---CoA ligase: fadD-2 (CH06BL_13180), CH06BL_13380, fadD (CH06BL_39830).
Glutaryl-CoA => Crotonoyl-CoA. Glutaryl-CoA + FAD <=> FADH2 + Crotonoyl-CoA + CO2 (R02487, EC 1.3.8.6). Catalysed by glutaryl-CoA dehydrogenase: CH06BL_05690.
Primary alcohol <=> Aldehyde. Primary alcohol + NAD+ <=> Aldehyde + NADH + H+ (R00623, EC 1.1.1.1). Catalysed by S-(hydroxymethyl)glutathione dehydrogenase / alcohol dehydrogenase: CH06BL_41810; acetaldehyde dehydrogenase / alcohol dehydrogenase: CH06BL_07810; alcohol dehydrogenase: CH06BL_18170.

The pathway described above: Fatty acid degradation - Chromobacterium haemolyticum
KEGG pathway chae00071
Class: Metabolism > Lipid metabolism

Modules complete in this genome
beta-Oxidation, acyl-CoA synthesis (M00086)
beta-Oxidation (M00087)
